Organism: Tarenaya hassleriana
Source: MapMan bin assignment (PLAZA 5.0)

Genes assigned to this bin (3):
- THA.LOC104803212
- THA.LOC104800823
- THA.LOC104802276

MapMan bin: Cell cycle organisation > organelle division > mitochondrion and peroxisome division > division factor (PMD)
Identifier: 13.6.2.3
Parent bin: Cell cycle organisation > organelle division > mitochondrion and peroxisome division
